Organism: Trichuris muris. Proteins placed by automatic annotation (unreviewed entries).

Sub-pathway: L-alanine and anthranilate from L-kynurenine
Step 1 of 1: kynureninase (EC 3.7.1.3). Genes: A0A5S6QFW1
  3-hydroxy-L-kynurenine + H2O = 3-hydroxyanthranilate + L-alanine + H(+) [RHEA:25143]
  L-kynurenine + H2O = anthranilate + L-alanine + H(+) [RHEA:16813]

Pathway: L-kynurenine degradation (amino-acid degradation) in Trichuris muris.
